Type X secretion system in Fuscovulum blasticum 285

Genome GCF_003071405.1 (Alphaproteobacteria); 1 of 6 orthologous groups present.

- ZliS, Type X secretion system component, combines lysozyme-like N-acetylmuramidase GH108 and peptidoglycan hydrolase domains (COG3926): B6K69_RS01230 (WP_108642493.1, 203 aa)
Not found in this genome: ChiW (COG6077), ChiX (COG6078), ChiY (COG6079), ChiZ (COG6080), LydA (COG6081)
